Organism: Acer truncatum
Source: MapMan bin assignment (PLAZA 5.0)

Genes assigned to this bin (10):
Atru.chr1.2174, Atru.chr1.2177, Atru.chr1.3677, Atru.chr12.2190, Atru.chr12.2191, Atru.chr2.3837, Atru.chr7.1053, Atru.chr9.1192, Atru.chr9.1194, Atru.chr9.1964

MapMan bin: Multi-process regulation > calcium-dependent signalling > CBL-CIPK calcium sensor and kinase complex > calcium sensor (CBL)
Identifier: 27.7.6.1
Parent bin: Multi-process regulation > calcium-dependent signalling > CBL-CIPK calcium sensor and kinase complex
